Streptococcus canis F2_M2023/1020
=================================

Carbohydrate-active enzymes of this genome, by CAZy family (locus or protein name [GenBank protein]).
Taxonomy ID: 1329
Lineage: cellular organisms; Bacteria; Bacillati; Bacillota; Bacilli; Lactobacillales; Streptococcaceae; Streptococcus
Glycoside Hydrolases (GH) in 35 proteins; GlycosylTransferases (GT) in 17 proteins; Polysaccharide Lyases (PL) in 1 proteins; Carbohydrate Esterases (CE) in 2 proteins; Carbohydrate-Binding Modules (CBM) in 8 proteins

GH1 (3): ACQ0P2_02015 [XZR24825.1]; ACQ0P2_06670 [XZR23922.1]; ACQ0P2_03120 [XZR25023.1]
GH2 (1): ACQ0P2_02075 [XZR24837.1]
GH13 (2): ACQ0P2_01380 (DexB) [XZR24726.1]; ACQ0P2_06805 [XZR23946.1]
GH18 (1): ACQ0P2_08455 (fragment) [XZR24239.1]
GH23 (1): ACQ0P2_04685 [XZR25286.1]
GH25 (1): ACQ0P2_06540 [XZR23901.1]
GH32 (1): ACQ0P2_08465 [XZR24241.1]
GH33 (2): ACQ0P2_03565 (fragment) [XZR25094.1]; ACQ0P2_03570 (fragment) [XZR25095.1]
GH35 (1): ACQ0P2_06255 [XZR23850.1]
GH36 (1): ACQ0P2_01210 [XZR24697.1]
GH38 (5): ACQ0P2_01970 (fragment) [XZR24816.1]; ACQ0P2_01985 (fragment) [XZR24819.1]; ACQ0P2_01980 (fragment) [XZR24818.1]; ACQ0P2_01990 (fragment) [XZR24820.1]; ACQ0P2_01975 (fragment) [XZR24817.1]
GH73 (3): ACQ0P2_05595 [XZR23729.1]; ACQ0P2_08270 [XZR25504.1]; ACQ0P2_05600 [XZR23730.1]
GH77 (1): ACQ0P2_03230 (MalQ) [XZR25043.1]
GH84 (1): ACQ0P2_02010 [XZR24824.1]
GH88 (1): ACQ0P2_06405 [XZR23878.1]
GH92 (1): ACQ0P2_02035 [XZR24829.1]
GH125 (1): ACQ0P2_01995 [XZR24821.1]
GH170 (1): ACQ0P2_03125 [XZR25024.1]
GHnc (3): ACQ0P2_05065 (fragment) [XZR25356.1]; ACQ0P2_09875 [XZR24495.1]; ACQ0P2_08420 [XZR24232.1]
GT2 (4): ACQ0P2_06830 [XZR23951.1]; ACQ0P2_05880 [XZR23783.1]; ACQ0P2_05905 [XZR23788.1]; ACQ0P2_05865 [XZR23780.1]
GT4 (3): ACQ0P2_06800 [XZR23945.1]; ACQ0P2_05910 (Cps2T) [XZR23789.1]; ACQ0P2_06795 [XZR23944.1]
GT5 (1): ACQ0P2_06055 (GlgA) [XZR23815.1]
GT28 (1): ACQ0P2_02490 [XZR24910.1]
GT35 (1): ACQ0P2_03235 (GlgP) [XZR25044.1]
GT51 (3): ACQ0P2_09295 (Pbp2A) [XZR24387.1]; ACQ0P2_00730 (Pbp1B) [XZR24612.1]; ACQ0P2_07785 (Pbp1A) [XZR24117.1]
GT119 (2): ACQ0P2_06510 (FtsW) [XZR23896.1]; ACQ0P2_06180 [XZR23838.1]
GTnc (2): ACQ0P2_05885 [XZR23784.1]; ACQ0P2_05870 [XZR23781.1]
PL12 (1): ACQ0P2_06425 [XZR23882.1]
CE4 (1): ACQ0P2_02925 [XZR24991.1]
CE9 (1): ACQ0P2_07955 (NagA) [XZR24151.1]
CBM32+GH16 (1): ACQ0P2_01215 [XZR24698.1]
CBM40 (1): ACQ0P2_03560 [XZR25443.1]
CBM41+CBM41+CBM48+GH13 (1): ACQ0P2_01385 [XZR24727.1]
CBM41+CBM48+GH13 (1): ACQ0P2_06075 (PulA) [XZR23819.1]
CBM48+GH13 (1): ACQ0P2_06070 (GlgB) [XZR23818.1]
CBM50 (1): ACQ0P2_06950 [XZR23970.1]